Organism: Digitaria exilis
Source: MapMan bin assignment (PLAZA 5.0)

Phosphomannose isomerase (6):
Dexi5A01G0008230 Dexi3B01G0016340 Dexi3A01G0016020 Dexi8A01G0014180 Dexi8B01G0012930 Dexi5B01G0008730

Phosphomannomutase (2):
Dexi7A01G0023440 Dexi7B01G0024060

GDP-D-mannose pyrophosphorylase (4):
Dexi9B01G0039250 Dexi5A01G0032420 Dexi5B01G0032560 Dexi9A01G0040140

GDP-D-mannose-epimerase (2):
Dexi6A01G0004160, Dexi6B01G0003860

Phosphorylase (4):
Dexi3A01G0005120, Dexi3B01G0005140, Dexi5A01G0035650, Dexi5B01G0035640

Dehydrogenase (2):
Dexi3B01G0031140, Dexi3A01G0029850

Dehydrogenase (4):
Dexi3B01G0002310, Dexi8A01G0002360, Dexi8A01G0002370, Dexi8B01G0002150

MapMan bin: Redox homeostasis > ascorbate-based redox regulation > ascorbate metabolism > L-galactose biosynthesis pathway
Identifier: 10.5.6.1
Parent bin: Redox homeostasis > ascorbate-based redox regulation > ascorbate metabolism
Child terms with annotated genes: Redox homeostasis > ascorbate-based redox regulation > ascorbate metabolism > L-galactose biosynthesis pathway > phosphomannose isomerase (PMI) (6); Redox homeostasis > ascorbate-based redox regulation > ascorbate metabolism > L-galactose biosynthesis pathway > phosphomannomutase (PMM) (2); Redox homeostasis > ascorbate-based redox regulation > ascorbate metabolism > L-galactose biosynthesis pathway > GDP-D-mannose pyrophosphorylase (VTC1) (4); Redox homeostasis > ascorbate-based redox regulation > ascorbate metabolism > L-galactose biosynthesis pathway > GDP-D-mannose-epimerase (GME) (2); Redox homeostasis > ascorbate-based redox regulation > ascorbate metabolism > L-galactose biosynthesis pathway > GDP-L-galactose phosphorylase (VTC2/5) (4); Redox homeostasis > ascorbate-based redox regulation > ascorbate metabolism > L-galactose biosynthesis pathway > L-galactose dehydrogenase (GalDH) (2); Redox homeostasis > ascorbate-based redox regulation > ascorbate metabolism > L-galactose biosynthesis pathway > L-galactono-1,4-lactone dehydrogenase (GLDH) (4)
